UMP biosynthesis via salvage pathway in Sus scrofa

Class: Pyrimidine metabolism. Proteins placed by automatic annotation (unreviewed entries).

Sub-pathway: UMP from uridine
Step 1 of 1: uridine/cytidine kinase (EC 2.7.1.48). Genes: UCK1 (F1S0W2), UCK2 (A0A287AHH7), UCKL1 (A0A287B8Z0)
  uridine + ATP = UMP + ADP + H(+) [RHEA:16825]
  cytidine + ATP = CMP + ADP + H(+) [RHEA:24674]
Step 1 of 1: uridine/cytidine kinase (EC 2.7.1.48). Genes: UCKL1 (M3UZ96), UCK1 (A0A5G2R1J1)
  cytidine + ATP = CMP + ADP + H(+) [RHEA:24674]
  uridine + ATP = UMP + ADP + H(+) [RHEA:16825]

Sub-pathway: uracil from uridine (phosphorylase route)
Step 1 of 1: uridine phosphorylase (EC 2.4.2.3); pyrimidine-nucleoside phosphorylase (EC 2.4.2.2). Genes: UPP1 (I3LSZ5)
  uridine + phosphate = alpha-D-ribose 1-phosphate + uracil [RHEA:24388]
Step 1 of 1: uridine phosphorylase (EC 2.4.2.3); pyrimidine-nucleoside phosphorylase (EC 2.4.2.2). Genes: UPP2 (A0A4X1VPR2)
  uridine + phosphate = alpha-D-ribose 1-phosphate + uracil [RHEA:24388]
  2'-deoxyuridine + phosphate = 2-deoxy-alpha-D-ribose 1-phosphate + uracil [RHEA:22824]

Not placed at a step:
Other members. Genes: UCKL1 (A0ACM8RBQ8)
